C21-steroid hormone metabolism in Vulpes vulpes

Class: Lipid metabolism. Proteins placed by automatic annotation (unreviewed entries).

Member: cholesterol monooxygenase (side-chain-cleaving) (EC 1.14.15.6). Genes: CYP11A1 (A0A3Q7RX02)
  6 reduced [adrenodoxin] + cholesterol + 3 O2 + 6 H(+) = 4-methylpentanal + pregnenolone + 6 oxidized [adrenodoxin] + 4 H2O [RHEA:35739]
  2 reduced [adrenodoxin] + cholesterol + O2 + 2 H(+) = (22R)-hydroxycholesterol + 2 oxidized [adrenodoxin] + H2O [RHEA:34335]
  (20R,22R)-20,22-dihydroxycholesterol + 2 reduced [adrenodoxin] + O2 + 2 H(+) = 4-methylpentanal + pregnenolone + 2 oxidized [adrenodoxin] + 2 H2O [RHEA:34343]
